EMBL GEMs Herbaspirillum rhizosphaerae UMS 37: Glycine and Serine Metabolism
Organism: Herbaspirillum rhizosphaerae UMS 37
9 reactions and 13 genes.
The model file names no subsystems; reactions are grouped by the subsystem or pathway that their identifiers have in BiGG, VMH, KEGG or MetaCyc, so a group may be only a fragment of its pathway.

reaction | equation | compartment | EC | gene rule | PMID
DSERDHr: D-serine dehydrogenase | Nicotinamide adenine dinucleotide phosphate + D-Serine <-> 2-Aminomalonate semialdehyde + H+ + Nicotinamide adenine dinucleotide phosphate - reduced | cytosol | - | WP_050479479.1 | -
LSERDHr: L-serine dehydrogenase | Nicotinamide adenine dinucleotide phosphate + L-Serine <-> 2-Aminomalonate semialdehyde + H+ + Nicotinamide adenine dinucleotide phosphate - reduced | cytosol | 1.1.1.276 | WP_050479186.1 or WP_050479479.1 | -
GLYCK2: Glycerate kinase | ATP + (R)-Glycerate -> D-Glycerate 2-phosphate + ADP + H+ | cytosol | 2.7.1.31 | WP_050480098.1 | -
PGCD: Phosphoglycerate dehydrogenase | 3-Phospho-D-glycerate + Nicotinamide adenine dinucleotide -> 3-Phosphohydroxypyruvate + H+ + Nicotinamide adenine dinucleotide - reduced | cytosol | 1.1.1.95 | WP_050476343.1 or WP_050477839.1 or WP_050478202.1 or WP_050478656.1 | -
PSERT: Phosphoserine transaminase | 3-Phosphohydroxypyruvate + L-Glutamate -> 2-Oxoglutarate + O-Phospho-L-serine | cytosol | 2.6.1.52 | WP_050479506.1 | -
PSP_L: Phosphoserine phosphatase (L-serine) | H2O + O-Phospho-L-serine -> Phosphate + L-Serine | cytosol | 3.1.3.3 | WP_050476075.1 or WP_050477377.1 | -
GHMT2r: Glycine hydroxymethyltransferase, reversible | L-Serine + 5,6,7,8-Tetrahydrofolate <-> Glycine + H2O + 5,10-Methylenetetrahydrofolate | cytosol | 2.1.2.1 | WP_050479478.1 | -
GLYAT: Glycine C-acetyltransferase | Acetyl-CoA + Glycine <-> L-2-Amino-3-oxobutanoate + Coenzyme A | cytosol | 2.3.1.37 | - | -
SERD_L: L-serine deaminase | L-Serine -> Ammonium + Pyruvate | cytosol | 4.3.1.19 | WP_050476572.1 or WP_050479150.1 | -

Genes: WP_050479479.1, WP_050479478.1, WP_050480098.1, WP_050479186.1, WP_050476343.1, WP_050477839.1, WP_050478202.1, WP_050478656.1, WP_050479506.1, WP_050476075.1, WP_050477377.1, WP_050476572.1, WP_050479150.1